Subunit: CLIC4
Organism: Homo sapiens

Predicted complexes listed under this subunit:
ENSA, CLIC4 [hu.MAP2]
CLIC6, CLIC5, CLIC4 [hu.MAP3]
CLIC6, CLIC4 [hu.MAP2, hu.MAP3]